EMBL GEMs Bosea vaviloviae Vaf18: Valine, leucine, and isoleucine metabolism
Organism: Bosea vaviloviae Vaf18
19 reactions and 29 genes.
The model file names no subsystems; reactions are grouped by the subsystem or pathway that their identifiers have in BiGG, VMH, KEGG or MetaCyc, so a group may be only a fragment of its pathway.

1. 3-hydroxyisobutyryl-CoA hydrolase (3HBCOAHL), EC 3.1.2.4
   H2O + (S)-3-Hydroxyisobutyryl-CoA → CoA + H+ + 3-Hydroxy-2-methylpropanoate  (cytosol)
   Genes: WP_069689915.1 or WP_069690658.1 or WP_069692582.1

2. 3-hydroxyisobutyrate dehydrogenase (HIBDkt), EC 1.1.1.35
   NAD+ + 3-Hydroxy-2-methylpropanoate → H+ + NADH + (S)-Methylmalonate semialdehyde  (cytosol)
   Genes: WP_069689974.1 or WP_069693317.1

3. Acetolactate synthase (ACLS), EC 2.2.1.6
   H+ + 2 Pyruvate → (S)-2-Acetolactate + CO2  (cytosol)
   Genes: WP_069689984.1 or WP_083269935.1 or (WP_069692444.1 and WP_069692447.1)

4. Ketol-acid reductoisomerase (2,3-dihydroxy-3-methylbutanoate) (KARA1), EC 1.1.1.86
   (R)-2,3-Dihydroxy-3-methylbutanoate + NADP+ ⇌ (S)-2-Acetolactate + H+ + NADPH  (cytosol)
   Genes: WP_069692437.1

5. Acyl CoA dehydrogenase  isobutyryl CoA (ACOADH2), EC 1.3.99.2
   O2 + 2 Isobutyryl-CoA → 2 H2O + 2 2-Methylprop-2-enoyl-CoA  (cytosol)
   Genes: WP_069690011.1

6. Dihydroxy-acid dehydratase (2,3-dihydroxy-3-methylbutanoate) (DHAD1), EC 4.2.1.9
   (R)-2,3-Dihydroxy-3-methylbutanoate → 3-Methyl-2-oxobutanoate + H2O  (cytosol)
   Genes: WP_069688944.1 or WP_069690595.1 or WP_069691866.1 or WP_069692867.1

7. 2-isopropylmalate synthase (IPPS), EC 2.3.3.13
   3-Methyl-2-oxobutanoate + Acetyl-CoA + H2O → 3-Carboxy-3-hydroxy-4-methylpentanoate + CoA + H+  (cytosol)
   Genes: WP_069690923.1 or WP_069692422.1

8. 2-isopropylmalate hydratase (IPPMIb), EC 4.2.1.33
   2-Isopropylmaleate + H2O ⇌ 3-Carboxy-3-hydroxy-4-methylpentanoate  (cytosol)
   Genes: WP_069692720.1 or (WP_069692720.1 and WP_069692725.1) or (WP_069692720.1 and WP_069693114.1) or (WP_069693114.1 and WP_069694047.1)

9. Valine transaminase (VALTA), EC 2.6.1.6
   2-Oxoglutarate + L-Valine ⇌ 3-Methyl-2-oxobutanoate + L-Glutamate  (cytosol)
   Genes: WP_069688322.1 or WP_069690227.1 or WP_069692769.1

10. Isoleucine transaminase (ILETA), EC 2.6.1.42
   2-Oxoglutarate + L-Isoleucine ⇌ (S)-3-Methyl-2-oxopentanoate + L-Glutamate  (cytosol)
   Genes: WP_069688322.1 or WP_069690227.1 or WP_069692769.1

11. Leucine transaminase (LEUTA), EC 2.6.1.67
   2-Oxoglutarate + L-Leucine ⇌ 4-Methyl-2-oxopentanoate + L-Glutamate  (cytosol)
   Genes: WP_069688322.1

12. Leucine transaminase (irreversible) (LEUTAi), EC 2.6.1.67
   4-Methyl-2-oxopentanoate + L-Glutamate → 2-Oxoglutarate + L-Leucine  (cytosol)
   Genes: WP_069690227.1 or WP_069692769.1

13. 3-isopropylmalate dehydrogenase (IPMD), EC 1.1.1.85
   3-Carboxy-2-hydroxy-4-methylpentanoate + NAD+ → 3-Carboxy-4-methyl-2-oxopentanoate + H+ + NADH  (cytosol)
   Genes: WP_069692683.1

14. 2-Oxo-4-methyl-3-carboxypentanoate decarboxylation (OMCDC), EC 1.1.1.85
   3-Carboxy-4-methyl-2-oxopentanoate + H+ → 4-Methyl-2-oxopentanoate + CO2  (cytosol)
   Genes: none (spontaneous)

15. 3-isopropylmalate dehydratase (IPPMIa), EC 4.2.1.33
   3-Carboxy-2-hydroxy-4-methylpentanoate ⇌ 2-Isopropylmaleate + H2O  (cytosol)
   Genes: WP_069692720.1 or (WP_069692720.1 and WP_069692725.1) or (WP_069692720.1 and WP_069693114.1) or (WP_069693114.1 and WP_069694047.1)

16. L-threonine deaminase (THRD_L), EC 4.3.1.19
   L-Threonine → 2-Oxobutanoate + Ammonium  (cytosol)
   Genes: WP_069689239.1 or WP_069690745.1 or WP_069691105.1 or WP_083269115.1

17. 2-aceto-2-hydroxybutanoate synthase (ACHBS), EC 2.2.1.6
   2-Oxobutanoate + H+ + Pyruvate → (S)-2-Aceto-2-hydroxybutanoate + CO2  (cytosol)
   Genes: WP_069689984.1 or (WP_069692444.1 and WP_069692447.1)

18. Ketol-acid reductoisomerase (2-Acetolactate) (KARA2), EC 1.1.1.86
   (S)-2-Aceto-2-hydroxybutanoate + H+ + NADPH ⇌ (R)-2,3-Dihydroxy-3-methylpentanoate + NADP+  (cytosol)
   Genes: WP_069692437.1

19. Dihydroxy-acid dehydratase (2,3-dihydroxy-3-methylpentanoate) (DHAD2), EC 4.2.1.9
   (R)-2,3-Dihydroxy-3-methylpentanoate → (S)-3-Methyl-2-oxopentanoate + H2O  (cytosol)
   Genes: WP_069688944.1 or WP_069690595.1 or WP_069691866.1 or WP_069692867.1

Genes: WP_069689915.1, WP_069690658.1, WP_069692582.1, WP_069689984.1, WP_069692444.1, WP_069692447.1, WP_083269935.1, WP_069690011.1, WP_069688944.1, WP_069690595.1, WP_069691866.1, WP_069692867.1, WP_069689974.1, WP_069693317.1, WP_069688322.1, WP_069690227.1, WP_069692769.1, WP_069692683.1, WP_069692720.1, WP_069692725.1, WP_069693114.1, WP_069694047.1, WP_069690923.1, WP_069692422.1, WP_069692437.1, WP_069689239.1, WP_069690745.1, WP_069691105.1, WP_083269115.1